# RNA polymerase - Allochromatium vinosum
KEGG pathway alv03020
Organism: Allochromatium vinosum (Prokaryotes > Bacteria > other Gammaproteobacteria > Allochromatium)
Derived from the reference map by orthology, which does not show that the pathway is active here.
Class: Genetic Information Processing > Transcription

[Genes]
* Alvin_2370: DNA-directed RNA polymerase, beta subunit [K03043; EC 2.7.7.6]
* Alvin_2369: DNA-directed RNA polymerase, beta' subunit [K03046; EC 2.7.7.6]
* Alvin_2338: DNA-directed RNA polymerase, alpha subunit [K03040; EC 2.7.7.6]
* Alvin_2982: DNA-directed RNA polymerase, omega subunit [K03060; EC 2.7.7.6]
